MapMan bin: Protein biosynthesis > ribosome biogenesis > rRNA biosynthesis > ITS1 rRNA removal
Species: Carpinus fangiana
Database: MapMan bin assignment (PLAZA 5.0)
Identifier: 17.1.1.8
Parent bin: Protein biosynthesis > ribosome biogenesis > rRNA biosynthesis
Child terms with annotated genes: Protein biosynthesis > ribosome biogenesis > rRNA biosynthesis > ITS1 rRNA removal > assembly factor (BRX1) (2); Protein biosynthesis > ribosome biogenesis > rRNA biosynthesis > ITS1 rRNA removal > pre-rRNA processing endonuclease (NOB1) (1)

Protein biosynthesis > ribosome biogenesis > rRNA biosynthesis > ITS1 rRNA removal > assembly factor (BRX1) (2):
Cfa020548, Cfa025477

Protein biosynthesis > ribosome biogenesis > rRNA biosynthesis > ITS1 rRNA removal > pre-rRNA processing endonuclease (NOB1) (1):
Cfa012156
